# Base excision repair - Streptomyces lincolnensis
KEGG pathway sls03410
Organism: Streptomyces lincolnensis (Prokaryotes > Bacteria > Actinomycetota > Streptomyces)
Projected from a reference pathway through KEGG orthologs, so not all of it need apply to this organism.
Class: Genetic Information Processing > Replication and repair

Base excision repair (BER) is the predominant DNA damage repair pathway for the processing of small base lesions, derived from oxidation and alkylation damages. BER is normally defined as DNA repair initiated by lesion-specific DNA glycosylases and completed by either of the two sub-pathways: short-patch BER where only one nucleotide is replaced and long-patch BER where 2-13 nucleotides are replaced. Each sub-pathway of BER relies on the formation of protein complexes that assemble at the site of the DNA lesion and facilitate repair in a coordinated fashion. This process of complex formation appears to provide an increase in specificity and efficiency to the BER pathway, thereby facilitating the maintenance of genome integrity by preventing the accumulation of highly toxic repair intermediates.

## Genes
  SLINC_4676: endonuclease III [K10773; EC 3.2.2.-, 4.2.99.18]
  SLINC_1196: uracil-DNA glycosylase [K03648; EC 3.2.2.27]
  SLINC_1521: uracil-DNA glycosylase [K03648; EC 3.2.2.27]
  SLINC_4802: adenine glycosylase [K03575; EC 3.2.2.31]
  SLINC_2056: 3-methyladenine DNA glycosylase [K03652; EC 3.2.2.21]
  SLINC_6017: formamidopyrimidine-DNA glycosylase lyase mutM [K10563; EC 3.2.2.23, 4.2.99.18]
  SLINC_7370: formamidopyrimidine-DNA glycosylase [K10563; EC 3.2.2.23, 4.2.99.18]
  SLINC_3034: endonuclease VIII/DNA glycosylase [K05522; EC 3.2.2.-, 4.2.99.18]
  SLINC_6169: endonuclease VIII/DNA glycosylase [K05522; EC 3.2.2.-, 4.2.99.18]
  SLINC_6667: ADA-like regulatory protein [K13529; EC 3.2.2.21]
  SLINC_6853: hypothetical protein [K13529; EC 3.2.2.21]
  SLINC_5525: DNA-3-methyladenine glycosylase I [K01246; EC 3.2.2.20]
  SLINC_1450: G/U mismatch-specific DNA glycosylase [K03649; EC 3.2.2.28]
  SLINC_2304: hypothetical protein [K21929; EC 3.2.2.27]
  SLINC_4908: DNA polymerase related protein [K21929; EC 3.2.2.27]
  SLINC_3603: exodeoxyribonuclease (secreted protein) [K01142; EC 3.1.11.2]
  SLINC_6800: exonuclease [K01142; EC 3.1.11.2]
  SLINC_2444: endonuclease IV [K01151; EC 3.1.21.2]
  SLINC_2319: DNA polymerase I [K02335; EC 2.7.7.7]
  SLINC_0172: DNA ligase [K01972; EC 6.5.1.2]
  SLINC_5925: DNA ligase [K01972; EC 6.5.1.2]
